Worm-GEM: Vitamin E metabolism
Organism: Caenorhabditis elegans
39 reactions and 71 genes.

reaction | equation | compartment | EC | gene rule | PMID
MAR03049: unspecific monooxygenase (7,8-Epoxy-8Alpha-Hydroperoxytocopherone) | H2O + 7,8-Epoxy-8Alpha-Hydroperoxytocopherone <=> H2O2 + 5,6-Epoxy-Alpha-Tocopheryl Quinone | cytosol | 1.14.14.1 | - | 10385606
MAR03050: 4Alpha,5-Epoxy-8Alpha-Hydroperoxytocopherone hydrolysis | H2O + 4Alpha,5-Epoxy-8Alpha-Hydroperoxytocopherone <=> H2O2 + 2,3-Epoxy-Alpha-Tocopheryl Quinone | cytosol | - | - | 10385606
MAR06423: alpha-tocotrienol to alpha-tocotrienoxyl radical conversion | alpha-tocotrienol + monodehydroascorbate <=> alpha-tocotrienoxyl radical + ascorbate | cytosol | - | - | 11160563
MAR06432: 3-hydroxyacyl-CoA dehydrogenase (13-carboxy-alpha-tocotrienol) | 13-carboxy-alpha-tocotrienol + ATP + CoA + 2 H2O + NAD+ => 11-carboxy-alpha-tocotrienol + AMP + 2 H+ + NADH + PPi + propanoyl-CoA | mitochondria | 1.1.1.35, 1.3.3.6, 2.3.1.176, 2.3.1.16, 3.1.2.2, 4.2.1.17, 5.1.99.4, 6.2.1.- | (ech-1.1 or ech-1.2) and hadb-1 | -
MAR06433: 3-hydroxyacyl-CoA dehydrogenase (11-carboxy-alpha-tocotrienol) | 11-carboxy-alpha-tocotrienol + ATP + CoA + FAD + 2 H2O + NAD+ => 9-carboxy-alpha-tocotrienol + acetyl-CoA + AMP + FADH2 + 2 H+ + NADH + PPi | mitochondria | 1.1.1.35, 1.3.1.34, 1.3.3.6, 2.3.1.16, 3.1.2.2, 3.1.2.27, 4.2.1.17, 5.1.99.4, 5.3.3.8, 6.2.1.- | (ech-1.1 or ech-1.2) and hadb-1 | -
MAR06434: 9-carboxy-alpha-tocotrienol oxidation | 9-carboxy-alpha-tocotrienol + ATP + CoA + 2 H2O + NAD+ => 7-carboxy-alpha-tocotrienol + AMP + 2 H+ + NADH + PPi + propanoyl-CoA | mitochondria | - | ech-6 and (B0272.3 or ard-1) and acaa-2 | -
MAR06435: 3-hydroxyacyl-CoA dehydrogenase (7-carboxy-alpha-tocotrienol) | 7-carboxy-alpha-tocotrienol + ATP + CoA + FAD + 2 H2O + NAD+ + NADPH => 5-carboxy-alpha-chromanol + acetyl-CoA + AMP + FADH2 + H+ + NADH + NADP+ + PPi | mitochondria | 1.1.1.35, 1.3.1.34, 1.3.3.6, 2.3.1.16, 3.1.2.2, 3.1.2.27, 4.2.1.17, 5.1.99.4, 5.3.3.8, 6.2.1.- | (decr-1.1 or decr-1.2 or decr-1.3) and ech-4 and ech-6 and (B0272.3 or ard-1) and acaa-2 | 12368403
MAR06436: 3-hydroxyacyl-CoA dehydrogenase (5-carboxy-alpha-chromanol) | 5-carboxy-alpha-chromanol + ATP + CoA + FAD + 2 H2O + NAD+ => 3-carboxy-alpha-chromanol + AMP + FADH2 + 2 H+ + NADH + PPi + propanoyl-CoA | mitochondria | 1.1.1.35, 1.3.3.6, 2.3.1.176, 2.3.1.16, 3.1.2.2, 4.2.1.17, 5.1.99.4, 6.2.1.- | (C24A3.4 or ZK892.4) and (acdh-1 or acdh-3 or acdh-4) and ech-6 and (B0272.3 or ard-1) and acaa-2 | -
MAR06447: 13-carboxy-gamma-tocotrienol oxidation | 13-carboxy-gamma-tocotrienol + ATP + CoA + 2 H2O + NAD+ => 11-carboxy-gamma-tocotrienol + AMP + 2 H+ + NADH + PPi + propanoyl-CoA | mitochondria | - | (ech-1.1 or ech-1.2) and hadb-1 | -
MAR06448: 3-hydroxyacyl-CoA dehydrogenase (11-carboxy-gamma-tocotrienol) | 11-carboxy-gamma-tocotrienol + ATP + CoA + FAD + 2 H2O + NAD+ => 9-carboxy-gamma-tocotrienol + acetyl-CoA + AMP + FADH2 + 2 H+ + NADH + PPi | mitochondria | 1.1.1.35, 1.3.1.34, 1.3.3.6, 2.3.1.16, 3.1.2.2, 3.1.2.27, 4.2.1.17, 5.1.99.4, 5.3.3.8, 6.2.1.- | (ech-1.1 or ech-1.2) and hadb-1 | -
MAR06450: 3-hydroxyacyl-CoA dehydrogenase (9-carboxy-gamma-tocotrienol) | 9-carboxy-gamma-tocotrienol + ATP + CoA + 2 H2O + NAD+ => 7-carboxy-gamma-tocotrienol + AMP + 2 H+ + NADH + PPi + propanoyl-CoA | mitochondria | 1.1.1.35, 1.3.3.6, 2.3.1.176, 2.3.1.16, 3.1.2.2, 4.2.1.17, 5.1.99.4, 6.2.1.- | ech-6 and (B0272.3 or ard-1) and acaa-2 | -
MAR06451: 3-hydroxyacyl-CoA dehydrogenase (7-carboxy-gamma-tocotrienol) | 7-carboxy-gamma-tocotrienol + ATP + CoA + FAD + 2 H2O + NAD+ + NADPH => 5-carboxy-gamma-chromanol + acetyl-CoA + AMP + FADH2 + H+ + NADH + NADP+ + PPi | mitochondria | 1.1.1.35, 1.3.1.34, 1.3.3.6, 2.3.1.16, 3.1.2.2, 3.1.2.27, 4.2.1.17, 5.1.99.4, 5.3.3.8, 6.2.1.- | (decr-1.1 or decr-1.2 or decr-1.3) and ech-4 and ech-6 and (B0272.3 or ard-1) and acaa-2 | 12368403
MAR06453: 3-hydroxyacyl-CoA dehydrogenase (5-carboxy-gamma-chromanol) | 5-carboxy-gamma-chromanol + ATP + CoA + FAD + 2 H2O + NAD+ => AMP + FADH2 + gamma-carboxyethyl-hydroxychroman + 2 H+ + NADH + PPi + propanoyl-CoA | mitochondria | 1.1.1.35, 1.3.3.6, 2.3.1.176, 2.3.1.16, 3.1.2.2, 4.2.1.17, 5.1.99.4, 6.2.1.- | (C24A3.4 or ZK892.4) and (acdh-1 or acdh-3 or acdh-4) and ech-6 and (B0272.3 or ard-1) and acaa-2 | -
MAR06459: 5-nitro-gamma-tocopherol to gamma-tocopheroxyl-radical conversion | 5-nitro-gamma-tocopherol <=> gamma-tocopheroxyl-radical + nitrite | cytosol | - | - | 11890747, 9789014
MAR04007: acyl-CoA oxidase (gamma-tocopheroxyl-radical) | gamma-tocopheroxyl-radical + H2O <=> 8alpha-hydroxy-gamma-tocopherone + H+ | cytosol | 1.3.3.6 | - | 10385606, 11722951, 9789014
MAR06457: 8alpha-hydroxy-gamma-tocopherone to gamma-tocopheroxyl-radical conversion | 8alpha-hydroxy-gamma-tocopherone <=> gamma-tocopheroxyl-radical + hydroxide | cytosol | - | - | 10385606, 9789014, 11722951
MAR06456: gamma-tocopheroxyl-radical to gamma-tocopherol conversion | gamma-tocopheroxyl-radical + H+ <=> gamma-tocopherol | cytosol | - | - | 9789014
MAR06460: 5-nitro-gamma-tocopherol hydrolysis | 5-nitro-gamma-tocopherol + H2O <=> gamma-tocopherol + H+ + peroxynitrite | cytosol | - | - | 11890747
MAR06458: 8alpha-hydroxy-gamma-tocopherone to gamma-tocopheryl-quinone conversion | 8alpha-hydroxy-gamma-tocopherone <=> gamma-tocopheryl-quinone | cytosol | - | - | 9789014, 11722951
MAR06461: nitrosoperoxycarbonate decarboxylation | nitrosoperoxycarbonate => CO2 + peroxynitrite | cytosol | - | - | 9425126
MAR06465: leukotriene-B4 20-monooxygenase (gamma-tocopherol) | gamma-tocopherol + H+ + NADPH + O2 => 13-hydroxy-gamma-tocopherol + H2O + NADP+ | endoplasmic reticulum | 1.14.14.94 | - | 11997390
MAR06467: leukotriene-B4 20-monooxygenase (13-hydroxy-gamma-tocopherol) | 13-hydroxy-gamma-tocopherol + H+ + 2 NADPH + 2 O2 => 13-carboxy-gamma-tocopherol + 3 H2O + 2 NADP+ | endoplasmic reticulum | 1.14.14.94 | - | 11997390, 15753130, 18182499
MAR06470: 13-carboxy-gamma-tocopherol oxidation | 13-carboxy-gamma-tocopherol + ATP + CoA + FAD + 2 H2O + NAD+ => 11-carboxy-gamma-chromanol + AMP + FADH2 + 2 H+ + NADH + PPi + propanoyl-CoA | mitochondria | - | (ech-1.1 or ech-1.2) and hadb-1 | -
MAR06471: 3-hydroxyacyl-CoA dehydrogenase (11-carboxy-gamma-chromanol) | 11-carboxy-gamma-chromanol + ATP + CoA + FAD + 2 H2O + NAD+ => 9-carboxy-gamma-chromanol + acetyl-CoA + AMP + FADH2 + 2 H+ + NADH + PPi | mitochondria | 1.1.1.35, 1.3.3.6, 2.3.1.176, 2.3.1.16, 3.1.2.2, 4.2.1.17, 5.1.99.4, 6.2.1.- | (ech-1.1 or ech-1.2) and hadb-1 | -
MAR06472: 3-hydroxyacyl-CoA dehydrogenase (9-carboxy-gamma-chromanol) | 9-carboxy-gamma-chromanol + ATP + CoA + FAD + 2 H2O + NAD+ => 7-carboxy-gamma-chromanol + AMP + FADH2 + 2 H+ + NADH + PPi + propanoyl-CoA | mitochondria | 1.1.1.35, 1.3.3.6, 2.3.1.176, 2.3.1.16, 3.1.2.2, 4.2.1.17, 5.1.99.4, 6.2.1.- | (C24A3.4 or ZK892.4) and ech-6 and (B0272.3 or ard-1) and acaa-2 | -
MAR06473: 3-hydroxyacyl-CoA dehydrogenase (7-carboxy-gamma-chromanol) | 7-carboxy-gamma-chromanol + ATP + CoA + FAD + 2 H2O + NAD+ => 5-carboxy-gamma-chromanol + acetyl-CoA + AMP + FADH2 + 2 H+ + NADH + PPi | mitochondria | 1.1.1.35, 1.3.3.6, 2.3.1.176, 2.3.1.16, 3.1.2.2, 4.2.1.17, 5.1.99.4, 6.2.1.- | ech-6 and (B0272.3 or ard-1) and acaa-2 | -
MAR06477: leukotriene-B4 20-monooxygenase (alpha-tocopherol) | alpha-tocopherol + H+ + NADPH + O2 => 13-hydroxy-alpha-tocopherol + H2O + NADP+ | endoplasmic reticulum | 1.14.14.94 | - | 11997390
MAR06479: leukotriene-B4 20-monooxygenase (13-hydroxy-alpha-tocopherol) | 13-hydroxy-alpha-tocopherol + H+ + 2 NADPH + 2 O2 => 13-carboxy-alpha-tocopherol + 3 H2O + 2 NADP+ | endoplasmic reticulum | 1.14.14.94 | - | 11997390, 15753130, 18182499
MAR06482: 13-carboxy-alpha-tocopherol oxidation | 13-carboxy-alpha-tocopherol + ATP + CoA + FAD + 2 H2O + NAD+ => 11-carboxy-alpha-chromanol + AMP + FADH2 + 2 H+ + NADH + PPi + propanoyl-CoA | mitochondria | - | (ech-1.1 or ech-1.2) and hadb-1 | -
MAR06484: 3-hydroxyacyl-CoA dehydrogenase (11-carboxy-alpha-chromanol) | 11-carboxy-alpha-chromanol + ATP + CoA + FAD + 2 H2O + NAD+ => 9-carboxy-alpha-chromanol + acetyl-CoA + AMP + FADH2 + 2 H+ + NADH + PPi | mitochondria | 1.1.1.35, 1.3.3.6, 2.3.1.176, 2.3.1.16, 3.1.2.2, 4.2.1.17, 5.1.99.4, 6.2.1.- | (ech-1.1 or ech-1.2) and hadb-1 | -
MAR06486: 3-hydroxyacyl-CoA dehydrogenase (9-carboxy-alpha-chromanol) | 9-carboxy-alpha-chromanol + ATP + CoA + FAD + 2 H2O + NAD+ => 7-carboxy-alpha-chromanol + AMP + FADH2 + 2 H+ + NADH + PPi + propanoyl-CoA | mitochondria | 1.1.1.35, 1.3.3.6, 2.3.1.176, 2.3.1.16, 3.1.2.2, 4.2.1.17, 5.1.99.4, 6.2.1.- | (C24A3.4 or ZK892.4) and ech-6 and (B0272.3 or ard-1) and acaa-2 | -
MAR06488: 7-carboxy-alpha-chromanol oxidation | 7-carboxy-alpha-chromanol + ATP + CoA + FAD + 2 H2O + NAD+ => 5-carboxy-alpha-chromanol + acetyl-CoA + AMP + FADH2 + 2 H+ + NADH + PPi | mitochondria | - | ech-6 and (B0272.3 or ard-1) and acaa-2 | -
MAR06501: 8alpha-hydroxytocopherone to alpha-tocopheryl quinone conversion | 8alpha-hydroxytocopherone <=> alpha-tocopheryl quinone | cytosol | - | - | 10385606
MAR03047: alpha-tocopheryl quinone reduction | alpha-tocopheryl quinone + H+ + NADPH => alpha-tocopheryl hydroquinone + NADP+ | cytosol | - | F20G2.1 or F20G2.2 or ZK697.14 or dhs-12 or dhs-31 | 9223282, 7005231, 16569397
MAR06500: NADH:ubiquinone oxidoreductase (alpha-tocopheryl quinone) | alpha-tocopheryl quinone [cytosol] + 5 H+ [mitochondria] + NADH [mitochondria] => alpha-tocopheryl hydroquinone [cytosol] + 4 H+ [inner mitochondria] + NAD+ [mitochondria] | several | 7.1.1.2 | ndab-1 and nuo-5 and nuo-6 and ndub-2 and ndub-7 and ndus-8 and nduf-7 and ndub-3 and ndua-8 and ndua-5 and nuo-4 and ndua-2 and ndub-5 and nduf-9 and ndub-10 and nduf-6 and ndub-11 and C16A3.5 and nduc-2 and (gas-1 or nduf-2.2) and lpd-5 and ndub-8 and nuo-1 and nduf-5 and nduv-2 and ndua-12 and nuo-3 and ndua-13 and nuo-2 and ndua-7 | 16569397
MAR06490: glucuronosyltransferase (gamma-carboxyethyl-hydroxychroman) | gamma-carboxyethyl-hydroxychroman + UDP-glucuronate => gamma-CEHC-glucuronide + UDP | cytosol | 2.4.1.17 | ugt-61 or ugt-12 or ugt-15 or ugt-18 or ugt-19 or ugt-2 or ugt-20 or ugt-21 or ugt-27 or ugt-28 or ugt-30 or ugt-33 or ugt-37 or ugt-40 or ugt-41 or ugt-42 or ugt-67 or ugt-9 | 10191290
MAR06492: klotho (gamma-CEHC-glucuronide) | gamma-CEHC-glucuronide + H2O <=> gamma-carboxyethyl-hydroxychroman + glucuronate + H+ | cytosol | 3.2.1.31 | klo-1 | 10191290
MAR06495: glucuronosyltransferase (3-carboxy-alpha-chromanol) | 3-carboxy-alpha-chromanol + UDP-glucuronate => alpha-CEHC-glucuronide + UDP | cytosol | 2.4.1.17 | ugt-61 or ugt-12 or ugt-15 or ugt-18 or ugt-19 or ugt-2 or ugt-20 or ugt-21 or ugt-27 or ugt-28 or ugt-30 or ugt-33 or ugt-37 or ugt-40 or ugt-41 or ugt-42 or ugt-67 or ugt-9 | 10191290
MAR06496: klotho (alpha-CEHC-glucuronide) | alpha-CEHC-glucuronide + H2O => 3-carboxy-alpha-chromanol + glucuronate + H+ | cytosol | 3.2.1.31 | klo-1 | 10191290, 11818531, 11087858, 10690708

Genes: F20G2.1, F20G2.2, ZK697.14, dhs-12, dhs-31, ech-1.1, ech-1.2, hadb-1, ech-6, B0272.3, ard-1, acaa-2, decr-1.1, decr-1.2, decr-1.3, ech-4, C24A3.4, ZK892.4, acdh-1, acdh-3, acdh-4, ugt-61, ugt-12, ugt-15, ugt-18, ugt-19, ugt-2, ugt-20, ugt-21, ugt-27, ugt-28, ugt-30, ugt-33, ugt-37, ugt-40, ugt-41, ugt-42, ugt-67, ugt-9, klo-1, ndab-1, nuo-5, nuo-6, ndub-2, ndub-7, ndus-8, nduf-7, ndub-3, ndua-8, ndua-5, nuo-4, ndua-2, ndub-5, nduf-9, ndub-10, nduf-6, ndub-11, C16A3.5, nduc-2, gas-1, nduf-2.2, lpd-5, ndub-8, nuo-1, nduf-5, nduv-2, ndua-12, nuo-3, ndua-13, nuo-2, ndua-7